NADH dehydrogenase in Tenuifilum thalassicum 38H-str

Genome GCF_013265555.1 (Bacteroidota); 4 of 15 orthologous groups present.

- NuoL, Membrane H+-translocase/NADH:ubiquinone oxidoreductase subunit 5 (chain L)/Multisubunit Na+/H+ antiporter, MnhA subunit (COG1009; EC 7.1.1.2): FHG85_RS05095 (WP_173073634.1, 765 aa)
  a ubiquinone + NADH + 5 H(+)(in) = a ubiquinol + NAD(+) + 4 H(+)(out)
- NuoI, Formate hydrogenlyase subunit 6/NADH:ubiquinone oxidoreductase 23 kD subunit (chain I) (COG1143; EC 7.1.1.2): FHG85_RS03950 (WP_173073201.1, 288 aa), FHG85_RS05970 (WP_173073956.1, 78 aa), FHG85_RS08340 (WP_173074857.1, 641 aa), FHG85_RS10160 (WP_173075514.1, 1172 aa)
  a ubiquinone + NADH + 5 H(+)(in) = a ubiquinol + NAD(+) + 4 H(+)(out)
- NuoF, NADH:ubiquinone oxidoreductase, NADH-binding 51 kD subunit (chain F) (COG1894; EC 7.1.1.2): FHG85_RS08340 (WP_173074857.1, 641 aa), FHG85_RS08500 (WP_173074896.1, 417 aa), FHG85_RS09370 (WP_173075209.1, 592 aa), FHG85_RS09625 (WP_173075296.1, 597 aa), FHG85_RS09670 (WP_173075316.1, 387 aa)
  a ubiquinone + NADH + 5 H(+)(in) = a ubiquinol + NAD(+) + 4 H(+)(out)
- NuoE, NADH:ubiquinone oxidoreductase 24 kD subunit (chain E) (COG1905; EC 7.1.1.2): FHG85_RS04490 (WP_173073379.1, 85 aa), FHG85_RS08345 (WP_173074859.1, 154 aa), FHG85_RS08350 (WP_262886961.1, 95 aa), FHG85_RS08505 (WP_220429190.1, 158 aa), FHG85_RS09375 (WP_173075210.1, 176 aa), FHG85_RS09615 (WP_173075292.1, 162 aa), FHG85_RS09675 (WP_173075318.1, 154 aa)
  a ubiquinone + NADH + 5 H(+)(in) = a ubiquinol + NAD(+) + 4 H(+)(out)
Not found in this genome: NuoB (COG0377), NuoD (COG0649), NuoK (COG0713), NuoA (COG0838), NuoJ (COG0839), NuoC (COG0852), NuoH (COG1005), NuoN (COG1007), NuoM (COG1008), NuoG (COG1034), NDUFA12 (COG3761)
